A KEGG organism pathway
Organism: Oleidesulfovibrio alaskensis (Prokaryotes > Bacteria > Thermodesulfobacteriota > Oleidesulfovibrio)
The steps and any description are KEGG's general ones. This genome's genes are matched to them by orthology.

Reaction sequence 1:
1. D-Glucose 1-phosphate => dTDP-glucose. dTTP + D-Glucose 1-phosphate <=> Diphosphate + dTDP-glucose (R02328, EC 2.7.7.24). Catalysed by glucose-1-phosphate thymidylyltransferase: Dde_2693.
2. dTDP-glucose => dTDP-4-oxo-6-deoxy-D-glucose. dTDP-glucose <=> dTDP-4-oxo-6-deoxy-D-glucose + H2O (R06513, EC 4.2.1.46). Catalysed by dTDP-glucose 4,6-dehydratase: Dde_2182.
3. dTDP-4-oxo-6-deoxy-D-glucose <=> dTDP-4-dehydro-beta-L-rhamnose (R06514, EC 5.1.3.13). Catalysed by dTDP-4-dehydrorhamnose 3,5-epimerase: Dde_3696, Dde_2930.
4. dTDP-4-dehydro-beta-L-rhamnose => dTDP-L-rhamnose. dTDP-L-rhamnose + NADP+ <=> dTDP-4-dehydro-beta-L-rhamnose + NADPH + H+ (R02777, EC 1.1.1.133). Catalysed by dTDP-4-dehydrorhamnose reductase: Dde_2183.

Further reactions:
* D-Glucose 1-phosphate <=> D-Glucose 6-phosphate (R08639, EC 5.4.2.2). Catalysed by phosphoglucomutase: Dde_1695; phosphomannomutase / phosphoglucomutase: Dde_2945.
* 1D-myo-Inositol 3-phosphate => myo-Inositol. 1D-myo-Inositol 3-phosphate + H2O <=> myo-Inositol + Orthophosphate (R01187, EC 3.1.3.25). Catalysed by myo-inositol-1(or 4)-monophosphatase: Dde_1992.
* D-Glucose => D-Glucose 6-phosphate. ATP + D-Glucose <=> ADP + D-Glucose 6-phosphate (R00299, EC 2.7.1.2). Catalysed by glucokinase: Dde_1461.

Compounds on the reference map, across all species:
D-Glucose; D-Glucose 6-phosphate; D-Glucose 1-phosphate; myo-Inositol; Streptomycin; dTDP-4-dehydro-beta-L-rhamnose; 2,4,6/3,5-Pentahydroxycyclohexanone; dTDP-glucose; Streptidine 6-phosphate; Streptomycin 6-phosphate; 1-Amino-1-deoxy-scyllo-inositol; Dihydrostreptomycin 6-phosphate; 1-Amino-1-deoxy-scyllo-inositol 4-phosphate; 1-Guanidino-1-deoxy-scyllo-inositol 4-phosphate; 1D-1-Guanidino-3-amino-1,3-dideoxy-scyllo-inositol; dTDP-L-rhamnose; dTDP-L-dihydrostreptose; 1D-myo-Inositol 3-phosphate; 1-Guanidino-1-deoxy-scyllo-inositol; 1D-1-Guanidino-1-deoxy-3-dehydro-scyllo-inositol; O-(1->4)-alpha-L-Dihydrostreptosyl-streptidine 6-phosphate; NDP-N-methyl-L-glucosamine; N1-Amidinostreptamine 6-phosphate; dTDP-4-oxo-6-deoxy-D-glucose

Name of this pathway: Streptomycin biosynthesis - Oleidesulfovibrio alaskensis
KEGG pathway dde00521
Class: Metabolism > Biosynthesis of other secondary metabolites

Streptomycin is an aminocyclitol-aminoglycoside antibiotic produced by Streptomyces griseus. Streptomycin consists of aminocyclitol (streptidine), 6-deoxyhexose (streptose), and N-methyl-L-glucosamine moieties, which are formed by independent biosynthetic pathways. All of the moieties are derived from D-glucose. The streptidine moiety is synthesized via myo-inositol, which is then oxidized at C-1 and transaminated to give scyllo-inosamine. After phosphorylation, the compound is transamidinated by arginine. The same procedure is repeated at the C-3 position. The streptose moiety is made from D-glucose via a dTDP-glucose pathway. The exact biosynthetic route for the N-methyl-L-glucosamine moiety is unknown, though the biosynthetic gene cluster have been proposed.

Modules complete in this genome:
* dTDP-L-Rha biosynthesis, Glc-1P => dTDP-L-Rha (M00793)

Related pathways:
* Polyketide sugar unit biosynthesis
